# Viral life cycle - HIV-1 - Pseudomonas hygromyciniae
KEGG pathway phyg03250
Organism: Pseudomonas hygromyciniae (Prokaryotes > Bacteria > other Gammaproteobacteria > Pseudomonas)
Derived from the reference map by orthology, which does not show that the pathway is active here.
Only part of this genome's gene assignments is listed here.
Class: Genetic Information Processing > Information processing in viruses

## Genes
JTY93_07050: peptidylprolyl isomerase [K03767; EC 5.2.1.8]
